One subsystem of ATCC31280 (hongzhonglu/AlphaGEM), a genome-scale metabolic model of Actinosynnema pretiosum: 24 reactions and 45 genes.

- NAD + (S)-3-Hydroxyhexadecanoyl-CoA <=> H+ + NADH + 3-Oxopalmitoyl-CoA in the cytosol. (S)-3-Hydroxyhexadecanoyl-CoA:NAD+ oxidoreductase (EC 1.1.1.211, 1.1.1.35), encoded by ((42197.4.peg.2155 or 42197.4.peg.5759 or 42197.4.peg.585 or 42197.4.peg.3293 or 42197.4.peg.1540 or 42197.4.peg.4484 or 42197.4.peg.3360) and (42197.4.peg.5759 or 42197.4.peg.4484)) or (42197.4.peg.5759 or 42197.4.peg.585 or 42197.4.peg.3360 or 42197.4.peg.4484 or 42197.4.peg.3293 or 42197.4.peg.1540 or 42197.4.peg.2155).
- Myristoyl-CoA + Acetyl-CoA <=> CoA + 3-Oxopalmitoyl-CoA in the cytosol. myristoyl-CoA:acetylCoA C-myristoyltransferase (EC 2.3.1.155, 2.3.1.16), encoded by 42197.4.peg.4483 or (42197.4.peg.6205 or 42197.4.peg.169 or 42197.4.peg.1541 or 42197.4.peg.679 or 42197.4.peg.5758 or 42197.4.peg.7075).
- Acetyl-CoA + Hexanoyl-CoA <=> CoA + 3-Oxooctanoyl-CoA in the cytosol. Hexanoyl-CoA:acetyl-CoA C-acyltransferase (EC 2.3.1.16), encoded by 42197.4.peg.4483 or (42197.4.peg.169 or 42197.4.peg.6205 or 42197.4.peg.679 or 42197.4.peg.1541 or 42197.4.peg.5758 or 42197.4.peg.7075).
- NAD + (S)-Hydroxyoctanoyl-CoA <=> H+ + NADH + 3-Oxooctanoyl-CoA in the cytosol. (S)-Hydroxyoctanoyl-CoA:NAD+ oxidoreductase (EC 1.1.1.211, 1.1.1.35), encoded by ((42197.4.peg.2155 or 42197.4.peg.5759 or 42197.4.peg.585 or 42197.4.peg.1540 or 42197.4.peg.3293 or 42197.4.peg.4484 or 42197.4.peg.3360) and (42197.4.peg.4484 or 42197.4.peg.5759)) or (42197.4.peg.2155 or 42197.4.peg.3293 or 42197.4.peg.1540 or 42197.4.peg.4484 or 42197.4.peg.3360 or 42197.4.peg.585 or 42197.4.peg.5759).
- NAD + (S)-3-Hydroxybutyryl-CoA <=> H+ + NADH + Acetoacetyl-CoA in the cytosol. (S)-3-Hydroxybutanoyl-CoA:NAD+ oxidoreductase (EC 1.1.1.211, 1.1.1.35), encoded by ((42197.4.peg.4484 or 42197.4.peg.5759) and (42197.4.peg.3360 or 42197.4.peg.4484 or 42197.4.peg.1540 or 42197.4.peg.3293 or 42197.4.peg.585 or 42197.4.peg.5759 or 42197.4.peg.2155)) or (42197.4.peg.2155 or 42197.4.peg.3360 or 42197.4.peg.4484 or 42197.4.peg.3293 or 42197.4.peg.1540 or 42197.4.peg.585 or 42197.4.peg.5759).
- (S)-Hydroxydecanoyl-CoA <=> H2O + (2E)-Decenoyl-CoA in the cytosol. (S)-Hydroxydecanoyl-CoA hydro-lyase (EC 4.2.1.17, 4.2.1.74), encoded by 42197.4.peg.6167 or 42197.4.peg.6228 or 42197.4.peg.4210 or 42197.4.peg.6338 or 42197.4.peg.6766 or 42197.4.peg.1540 or 42197.4.peg.5311 or 42197.4.peg.1814 or 42197.4.peg.5472 or 42197.4.peg.768 or 42197.4.peg.1805.
- (S)-3-Hydroxydodecanoyl-CoA <=> H2O + (2E)-Dodecenoyl-CoA in the cytosol. (S)-3-Hydroxydodecanoyl-CoA hydro-lyase (EC 4.2.1.17, 4.2.1.74), encoded by 42197.4.peg.6228 or 42197.4.peg.4210 or 42197.4.peg.6167 or 42197.4.peg.5311 or 42197.4.peg.6338 or 42197.4.peg.6766 or 42197.4.peg.1540 or 42197.4.peg.5472 or 42197.4.peg.1814 or 42197.4.peg.768 or 42197.4.peg.1805.
- NAD + (S)-3-Hydroxytetradecanoyl-CoA <=> H+ + NADH + 3-Oxotetradecanoyl-CoA in the cytosol. (S)-3-Hydroxytetradecanoyl-CoA:NAD+ oxidoreductase (EC 1.1.1.211, 1.1.1.35), encoded by ((42197.4.peg.4484 or 42197.4.peg.5759) and (42197.4.peg.585 or 42197.4.peg.5759 or 42197.4.peg.3293 or 42197.4.peg.1540 or 42197.4.peg.3360 or 42197.4.peg.4484 or 42197.4.peg.2155)) or (42197.4.peg.3293 or 42197.4.peg.1540 or 42197.4.peg.3360 or 42197.4.peg.4484 or 42197.4.peg.585 or 42197.4.peg.5759 or 42197.4.peg.2155).
- Acetyl-CoA + Lauroyl-CoA <=> CoA + 3-Oxotetradecanoyl-CoA in the cytosol. Lauroyl-CoA:acetyl-CoA C-acyltransferase (EC 2.3.1.16), encoded by 42197.4.peg.4483 or (42197.4.peg.7075 or 42197.4.peg.5758 or 42197.4.peg.679 or 42197.4.peg.1541 or 42197.4.peg.6205 or 42197.4.peg.169).
- (S)-3-Hydroxyhexadecanoyl-CoA <=> H2O + (2E)-Hexadecenoyl-CoA in the cytosol. (S)-3-Hydroxyhexadecanoyl-CoA hydro-lyase (EC 4.2.1.17, 4.2.1.74), encoded by 42197.4.peg.1805 or 42197.4.peg.768 or 42197.4.peg.5472 or 42197.4.peg.1814 or 42197.4.peg.6766 or 42197.4.peg.1540 or 42197.4.peg.6338 or 42197.4.peg.5311 or 42197.4.peg.6167 or 42197.4.peg.4210 or 42197.4.peg.6228.
- NAD + 1-Alcohol <=> H+ + NADH + RCHO in the cytosol. primary_alcohol:NAD+ oxidoreductase (EC 1.1.1.1, 1.1.1.71), encoded by 42197.4.peg.1956 or 42197.4.peg.1222 or 42197.4.peg.5205 or 42197.4.peg.5480 or 42197.4.peg.3249 or 42197.4.peg.4050 or 42197.4.peg.3449 or 42197.4.peg.5192 or 42197.4.peg.6911.
- NAD + (S)-Hydroxydecanoyl-CoA <=> H+ + NADH + 3-Oxodecanoyl-CoA in the cytosol. (S)-Hydroxydecanoyl-CoA:NAD+ oxidoreductase (EC 1.1.1.211, 1.1.1.35), encoded by ((42197.4.peg.4484 or 42197.4.peg.5759) and (42197.4.peg.1540 or 42197.4.peg.3293 or 42197.4.peg.3360 or 42197.4.peg.4484 or 42197.4.peg.5759 or 42197.4.peg.585 or 42197.4.peg.2155)) or (42197.4.peg.1540 or 42197.4.peg.3293 or 42197.4.peg.3360 or 42197.4.peg.4484 or 42197.4.peg.5759 or 42197.4.peg.585 or 42197.4.peg.2155).
- Acetyl-CoA + Octanoyl-CoA <=> CoA + 3-Oxodecanoyl-CoA in the cytosol. Octanoyl-CoA:acetyl-CoA C-acyltransferase (EC 2.3.1.16), encoded by 42197.4.peg.4483 or (42197.4.peg.5758 or 42197.4.peg.7075 or 42197.4.peg.679 or 42197.4.peg.1541 or 42197.4.peg.169 or 42197.4.peg.6205).
- ATP + CoA + Palmitate => PPi + H+ + AMP + Palmitoyl-CoA in the cytosol. Palmitate:CoA ligase (AMP-forming) (EC 6.2.1.3), encoded by (42197.4.peg.4126 or 42197.4.peg.6839 or 42197.4.peg.631 or 42197.4.peg.4466 or 42197.4.peg.3721 or 42197.4.peg.4482 or 42197.4.peg.1057 or 42197.4.peg.4590 or 42197.4.peg.5041) or 42197.4.peg.4788.
- (S)-Hydroxyoctanoyl-CoA <=> H2O + (2E)-Octenoyl-CoA in the cytosol. (S)-Hydroxyoctanoyl-CoA hydro-lyase (EC 4.2.1.17, 4.2.1.74), encoded by 42197.4.peg.5311 or 42197.4.peg.6338 or 42197.4.peg.6766 or 42197.4.peg.1540 or 42197.4.peg.6228 or 42197.4.peg.4210 or 42197.4.peg.6167 or 42197.4.peg.1805 or 42197.4.peg.5472 or 42197.4.peg.1814 or 42197.4.peg.768.
- Acetyl-CoA + Decanoyl-CoA <=> CoA + 3-Oxododecanoyl-CoA in the cytosol. Decanoyl-CoA:acetyl-CoA C-acyltransferase (EC 2.3.1.16), encoded by 42197.4.peg.4483 or (42197.4.peg.5758 or 42197.4.peg.7075 or 42197.4.peg.679 or 42197.4.peg.1541 or 42197.4.peg.169 or 42197.4.peg.6205).
- NAD + (S)-3-Hydroxydodecanoyl-CoA <=> H+ + NADH + 3-Oxododecanoyl-CoA in the cytosol. (S)-3-Hydroxydodecanoyl-CoA:NAD+ oxidoreductase (EC 1.1.1.211, 1.1.1.35), encoded by ((42197.4.peg.2155 or 42197.4.peg.3360 or 42197.4.peg.4484 or 42197.4.peg.3293 or 42197.4.peg.1540 or 42197.4.peg.585 or 42197.4.peg.5759) and (42197.4.peg.4484 or 42197.4.peg.5759)) or (42197.4.peg.2155 or 42197.4.peg.5759 or 42197.4.peg.585 or 42197.4.peg.1540 or 42197.4.peg.3293 or 42197.4.peg.3360 or 42197.4.peg.4484).
- NAD + (S)-Hydroxyhexanoyl-CoA <=> H+ + NADH + 3-Oxohexanoyl-CoA in the cytosol. (S)-Hydroxyhexanoyl-CoA:NAD+ oxidoreductase (EC 1.1.1.211, 1.1.1.35), encoded by ((42197.4.peg.585 or 42197.4.peg.5759 or 42197.4.peg.1540 or 42197.4.peg.3293 or 42197.4.peg.3360 or 42197.4.peg.4484 or 42197.4.peg.2155) and (42197.4.peg.5759 or 42197.4.peg.4484)) or (42197.4.peg.3360 or 42197.4.peg.4484 or 42197.4.peg.1540 or 42197.4.peg.3293 or 42197.4.peg.585 or 42197.4.peg.5759 or 42197.4.peg.2155).
- Acetyl-CoA + Butyryl-CoA <=> CoA + 3-Oxohexanoyl-CoA in the cytosol. butanoyl CoA acetyl CoA C butanoyltransferase (EC 2.3.1.16, 2.3.1.9), encoded by 42197.4.peg.4483 or (42197.4.peg.6205 or 42197.4.peg.169 or 42197.4.peg.679 or 42197.4.peg.1541 or 42197.4.peg.5758 or 42197.4.peg.7075) or (42197.4.peg.5758 or 42197.4.peg.7075 or 42197.4.peg.6205 or 42197.4.peg.169 or 42197.4.peg.679).
- (S)-3-Hydroxybutyryl-CoA <=> (R)-3-Hydroxybutanoyl-CoA in the cytosol. (S)-3-Hydroxybutanoyl-CoA 3-epimerase (EC 5.1.2.3), encoded by (42197.4.peg.1540 or 42197.4.peg.4484 or 42197.4.peg.5759) or (42197.4.peg.1540 or 42197.4.peg.4484 or 42197.4.peg.5759).
- (S)-3-Hydroxytetradecanoyl-CoA <=> H2O + (2E)-Tetradecenoyl-CoA in the cytosol. (S)-3-Hydroxytetradecanoyl-CoA hydro-lyase (EC 4.2.1.17, 4.2.1.74), encoded by 42197.4.peg.6228 or 42197.4.peg.4210 or 42197.4.peg.6167 or 42197.4.peg.5311 or 42197.4.peg.1540 or 42197.4.peg.6766 or 42197.4.peg.6338 or 42197.4.peg.5472 or 42197.4.peg.1814 or 42197.4.peg.768 or 42197.4.peg.1805.
- (S)-3-Hydroxybutyryl-CoA <=> H2O + Crotonyl-CoA in the cytosol. (S)-3-Hydroxybutanoyl-CoA hydro-lyase (EC 4.2.1.-, 4.2.1.17, 4.2.1.55), encoded by 42197.4.peg.1805 or 42197.4.peg.768 or 42197.4.peg.5472 or 42197.4.peg.1814 or 42197.4.peg.5311 or 42197.4.peg.6766 or 42197.4.peg.1540 or 42197.4.peg.6338 or 42197.4.peg.4210 or 42197.4.peg.6228 or 42197.4.peg.6167.
- FADH2 + Crotonyl-CoA => H+ + FAD + Butyryl-CoA in the cytosol. Butanoyl-CoA:oxygen 2-oxidoreductase (EC 1.3.3.6, 1.3.8.1, 1.3.99.-), encoded by 42197.4.peg.1764 or 42197.4.peg.6340.
- (S)-Hydroxyhexanoyl-CoA => H2O + (2E)-Hexenoyl-CoA in the cytosol. (S)-Hydroxyhexanoyl-CoA hydro-lyase (EC 4.2.1.-, 4.2.1.17, 4.2.1.74), encoded by unknown gene.

Subsystem: Fatty acid degradation